# Protein translocation > nucleus > nucleocytoplasmic transport > nuclear pore complex (NPC) > transmembrane ring > nucleoporin (NDC1)

Organism: Helianthus annuus
Source: MapMan bin assignment (PLAZA 5.0)

Genes assigned to this bin (1):
- HanXRQChr05g0141141

Identifier: 23.5.1.1.4.2
Parent bin: Protein translocation > nucleus > nucleocytoplasmic transport > nuclear pore complex (NPC) > transmembrane ring
